Propanoate degradation in Thermomicrobium roseum DSM 5159

Class: Organic acid metabolism. Proteins placed by automatic annotation (unreviewed entries).

Member: methylisocitrate lyase (EC 4.1.3.30). Genes: prpB (trd_A0177, B9L313)
  (2S,3R)-3-hydroxybutane-1,2,3-tricarboxylate = pyruvate + succinate [RHEA:16809]
